Nicotinate and nicotinamide metabolism in unclassified Lachnospiraceae (metagenomic species pangenome msp_0165)
Subsystem of Gut microbiome atlas model msp_0165, a genome-scale metabolic model of unclassified Lachnospiraceae (metagenomic species pangenome msp_0165). It holds 21 reactions.
The model file names no subsystems; reactions are grouped by the subsystem or pathway that their identifiers have in BiGG, VMH, KEGG or MetaCyc, so a group may be only a fragment of its pathway.

- H2O + NAD → AMP + Nicotinamide ribonucleotide in the cytosol. NAD+ phosphohydrolase (EC 3.6.1.22, 3.6.1.9), no gene assigned.
- ATP + Nicotinamide ribonucleotide ⇌ NAD + PPi in the cytosol. ATP:nicotinamide-nucleotide adenylyltransferase (EC 2.7.7.1, 2.7.7.18), no gene assigned.
- H2O + Nicotinamide ribonucleotide → NH3 + Nicotinate ribonucleotide in the cytosol. Nicotinamide-D-ribonucleotide amidohydrolase (EC 3.5.1.42), no gene assigned.
- PPi + Nicotinate ribonucleotide ⇌ H+ + PRPP + Niacin in the cytosol. Nicotinate D-ribonucleotide:pyrophosphate phosphoribosyltransferase (EC 2.4.2.11), no gene assigned.
- CO2 + PPi + Nicotinate ribonucleotide ⇌ 2 H+ + PRPP + Quinolinate in the cytosol. Nicotinate-nucleotide:pyrophosphate phosphoribosyltransferase (EC 2.4.2.19), no gene assigned.
- Phosphate + Nicotinate D-ribonucleoside ⇌ Niacin + Ribose 1-phosphate in the cytosol. Nicotinate D-ribonucleoside:orthophosphate ribosyltransferase (EC 2.4.2.1), no gene assigned.
- Phosphate + N-Ribosylnicotinamide ⇌ Nicotinamide + Ribose 1-phosphate in the cytosol. N-Ribosylnicotinamide:orthophosphate ribosyltransferase (EC 2.4.2.1), no gene assigned.
- H2O + Nicotinamide → NH3 + Niacin in the cytosol. Nicotinamide amidohydrolase (EC 3.5.1.19), no gene assigned.
- ATP + Nicotinate ribonucleotide ⇌ PPi + Deamido-NAD in the cytosol. ATP:nicotinamide-nucleotide adenylyltransferase (EC 2.7.7.1, 2.7.7.18), no gene assigned.
- ATP + NH3 + Deamido-NAD → NAD + PPi + AMP in the cytosol. Deamino-NAD+:ammonia ligase (AMP-forming) (EC 6.3.1.5), no gene assigned.
- H2O + ATP + L-Glutamine + Deamido-NAD → NAD + PPi + AMP + L-Glutamate in the cytosol. Deamido-NAD+:L-glutamine amido-ligase (AMP-forming) (EC 6.3.5.1), no gene assigned.
- H2O + Deamido-NAD → AMP + Nicotinate ribonucleotide in the cytosol. Deamino-NAD+ nucleotidohydrolase (EC 3.6.1.9, 3.6.1.22), no gene assigned.
- H2O + Nicotinate ribonucleotide → Phosphate + H+ + Nicotinate D-ribonucleoside in the cytosol. Nicotinate D-ribonucleotide phosphohydrolase (EC 3.1.3.5), no gene assigned.
- H2O + Nicotinamide ribonucleotide → Phosphate + H+ + N-Ribosylnicotinamide in the cytosol. Nicotinamide ribonucleotide phosphohydrolase (EC 3.1.3.5), no gene assigned.
- H2O + N-Ribosylnicotinamide → H+ + D-Ribose + Nicotinamide in the cytosol. N-Ribosylnicotinamide ribohydrolase (EC 3.2.2.1), no gene assigned.
- ATP + N-Ribosylnicotinamide → ADP + Nicotinamide ribonucleotide in the cytosol. ATP:N-ribosylnicotinamide 5'-phosphotransferase (EC 2.7.1.22), no gene assigned.
- ATP + NAD → NADP + ADP in the cytosol. ATP:NAD+ 2'-phosphotransferase (EC 2.7.1.23), no gene assigned.
- O2 + L-Aspartate → H2O2 + H+ + Iminoaspartate in the cytosol. L-aspartate oxidase (EC 1.4.3.16), no gene assigned.
- Glycerone-phosphate + Iminoaspartate → 2 H2O + Phosphate + H+ + Quinolinate in the cytosol. quinolinate synthase (EC 2.5.1.72), no gene assigned.
- NADPH + H+ + 6-Hydroxynicotinate → H2O + NADP + Niacin in the cytosol. nicotinate:NADP+ 6-oxidoreductase (hydroxylating) (EC 1.17.1.5), no gene assigned.
- 2,3-Dimethylmalate ⇌ H2O + Dimethylmaleic acid in the cytosol. 2,3-Dimethylmalate hydro-lyase (EC 4.2.1.85), no gene assigned.